Organism: Humulus lupulus
Source: PlantRegMap (part 3 of 4)
Method: promoter scan with the factor's binding motif, no further support

Genes with the motif in their promoter, continued:
HL.SW.v1.0.G024171, HL.SW.v1.0.G024179, HL.SW.v1.0.G024182, HL.SW.v1.0.G024183, HL.SW.v1.0.G024185, HL.SW.v1.0.G024186, HL.SW.v1.0.G024213, HL.SW.v1.0.G024247, HL.SW.v1.0.G024257, HL.SW.v1.0.G024258, HL.SW.v1.0.G024260, HL.SW.v1.0.G024264, HL.SW.v1.0.G024267, HL.SW.v1.0.G024268, HL.SW.v1.0.G024280, HL.SW.v1.0.G024285, HL.SW.v1.0.G024296, HL.SW.v1.0.G024307, HL.SW.v1.0.G024308, HL.SW.v1.0.G024316, HL.SW.v1.0.G024318, HL.SW.v1.0.G024319, HL.SW.v1.0.G024332, HL.SW.v1.0.G024333, HL.SW.v1.0.G024348,
HL.SW.v1.0.G024393, HL.SW.v1.0.G024394, HL.SW.v1.0.G024410, HL.SW.v1.0.G024422, HL.SW.v1.0.G024425, HL.SW.v1.0.G024430, HL.SW.v1.0.G024442, HL.SW.v1.0.G024472, HL.SW.v1.0.G024474, HL.SW.v1.0.G024498, HL.SW.v1.0.G024516, HL.SW.v1.0.G024519, HL.SW.v1.0.G024543, HL.SW.v1.0.G024546, HL.SW.v1.0.G024563, HL.SW.v1.0.G024581, HL.SW.v1.0.G024582, HL.SW.v1.0.G024599, HL.SW.v1.0.G024626, HL.SW.v1.0.G024628, HL.SW.v1.0.G024630, HL.SW.v1.0.G024634, HL.SW.v1.0.G024654, HL.SW.v1.0.G024664, HL.SW.v1.0.G024669,
HL.SW.v1.0.G024670, HL.SW.v1.0.G024681, HL.SW.v1.0.G024692, HL.SW.v1.0.G024698, HL.SW.v1.0.G024703, HL.SW.v1.0.G024713, HL.SW.v1.0.G024717, HL.SW.v1.0.G024721, HL.SW.v1.0.G024727, HL.SW.v1.0.G024757, HL.SW.v1.0.G024759, HL.SW.v1.0.G024760, HL.SW.v1.0.G024766, HL.SW.v1.0.G024782, HL.SW.v1.0.G024783, HL.SW.v1.0.G024798, HL.SW.v1.0.G024803, HL.SW.v1.0.G024808, HL.SW.v1.0.G024816, HL.SW.v1.0.G024827, HL.SW.v1.0.G024829, HL.SW.v1.0.G024843, HL.SW.v1.0.G024849, HL.SW.v1.0.G024861, HL.SW.v1.0.G024871,
HL.SW.v1.0.G024874, HL.SW.v1.0.G024877, HL.SW.v1.0.G024905, HL.SW.v1.0.G024933, HL.SW.v1.0.G024939, HL.SW.v1.0.G024955, HL.SW.v1.0.G024968, HL.SW.v1.0.G024971, HL.SW.v1.0.G024990, HL.SW.v1.0.G024993, HL.SW.v1.0.G024998, HL.SW.v1.0.G025006, HL.SW.v1.0.G025015, HL.SW.v1.0.G025021, HL.SW.v1.0.G025048, HL.SW.v1.0.G025050, HL.SW.v1.0.G025051, HL.SW.v1.0.G025066, HL.SW.v1.0.G025067, HL.SW.v1.0.G025068, HL.SW.v1.0.G025078, HL.SW.v1.0.G025087, HL.SW.v1.0.G025089, HL.SW.v1.0.G025092, HL.SW.v1.0.G025114,
HL.SW.v1.0.G025120, HL.SW.v1.0.G025138, HL.SW.v1.0.G025150, HL.SW.v1.0.G025162, HL.SW.v1.0.G025165, HL.SW.v1.0.G025166, HL.SW.v1.0.G025170, HL.SW.v1.0.G025190, HL.SW.v1.0.G025192, HL.SW.v1.0.G025215, HL.SW.v1.0.G025222, HL.SW.v1.0.G025229, HL.SW.v1.0.G025233, HL.SW.v1.0.G025239, HL.SW.v1.0.G025246, HL.SW.v1.0.G025253, HL.SW.v1.0.G025256, HL.SW.v1.0.G025265, HL.SW.v1.0.G025269, HL.SW.v1.0.G025270, HL.SW.v1.0.G025279, HL.SW.v1.0.G025281, HL.SW.v1.0.G025288, HL.SW.v1.0.G025307, HL.SW.v1.0.G025342,
HL.SW.v1.0.G025352, HL.SW.v1.0.G025358, HL.SW.v1.0.G025375, HL.SW.v1.0.G025379, HL.SW.v1.0.G025400, HL.SW.v1.0.G025418, HL.SW.v1.0.G025428, HL.SW.v1.0.G025434, HL.SW.v1.0.G025439, HL.SW.v1.0.G025450, HL.SW.v1.0.G025479, HL.SW.v1.0.G025487, HL.SW.v1.0.G025519, HL.SW.v1.0.G025523, HL.SW.v1.0.G025527, HL.SW.v1.0.G025531, HL.SW.v1.0.G025539, HL.SW.v1.0.G025543, HL.SW.v1.0.G025549, HL.SW.v1.0.G025574, HL.SW.v1.0.G025575, HL.SW.v1.0.G025579, HL.SW.v1.0.G025580, HL.SW.v1.0.G025582, HL.SW.v1.0.G025583,
HL.SW.v1.0.G025592, HL.SW.v1.0.G025600, HL.SW.v1.0.G025633, HL.SW.v1.0.G025639, HL.SW.v1.0.G025667, HL.SW.v1.0.G025684, HL.SW.v1.0.G025685, HL.SW.v1.0.G025687, HL.SW.v1.0.G025698, HL.SW.v1.0.G025708, HL.SW.v1.0.G025712, HL.SW.v1.0.G025732, HL.SW.v1.0.G025733, HL.SW.v1.0.G025734, HL.SW.v1.0.G025761, HL.SW.v1.0.G025766, HL.SW.v1.0.G025785, HL.SW.v1.0.G025796, HL.SW.v1.0.G025797, HL.SW.v1.0.G025799, HL.SW.v1.0.G025802, HL.SW.v1.0.G025838, HL.SW.v1.0.G025850, HL.SW.v1.0.G025851, HL.SW.v1.0.G025906,
HL.SW.v1.0.G025921, HL.SW.v1.0.G025924, HL.SW.v1.0.G025942, HL.SW.v1.0.G025944, HL.SW.v1.0.G025946, HL.SW.v1.0.G025955, HL.SW.v1.0.G025958, HL.SW.v1.0.G025967, HL.SW.v1.0.G025978, HL.SW.v1.0.G025982, HL.SW.v1.0.G025983, HL.SW.v1.0.G025997, HL.SW.v1.0.G026014, HL.SW.v1.0.G026028, HL.SW.v1.0.G026038, HL.SW.v1.0.G026039, HL.SW.v1.0.G026043, HL.SW.v1.0.G026044, HL.SW.v1.0.G026047, HL.SW.v1.0.G026052, HL.SW.v1.0.G026076, HL.SW.v1.0.G026078, HL.SW.v1.0.G026107, HL.SW.v1.0.G026123, HL.SW.v1.0.G026143,
HL.SW.v1.0.G026149, HL.SW.v1.0.G026167, HL.SW.v1.0.G026169, HL.SW.v1.0.G026175, HL.SW.v1.0.G026179, HL.SW.v1.0.G026185, HL.SW.v1.0.G026215, HL.SW.v1.0.G026235, HL.SW.v1.0.G026249, HL.SW.v1.0.G026255, HL.SW.v1.0.G026256, HL.SW.v1.0.G026259, HL.SW.v1.0.G026267, HL.SW.v1.0.G026296, HL.SW.v1.0.G026297, HL.SW.v1.0.G026306, HL.SW.v1.0.G026314, HL.SW.v1.0.G026316, HL.SW.v1.0.G026323, HL.SW.v1.0.G026324, HL.SW.v1.0.G026328, HL.SW.v1.0.G026340, HL.SW.v1.0.G026343, HL.SW.v1.0.G026361, HL.SW.v1.0.G026363,
HL.SW.v1.0.G026370, HL.SW.v1.0.G026394, HL.SW.v1.0.G026411, HL.SW.v1.0.G026414, HL.SW.v1.0.G026415, HL.SW.v1.0.G026417, HL.SW.v1.0.G026427, HL.SW.v1.0.G026452, HL.SW.v1.0.G026473, HL.SW.v1.0.G026495, HL.SW.v1.0.G026509, HL.SW.v1.0.G026513, HL.SW.v1.0.G026520, HL.SW.v1.0.G026543, HL.SW.v1.0.G026547, HL.SW.v1.0.G026575, HL.SW.v1.0.G026580, HL.SW.v1.0.G026590, HL.SW.v1.0.G026592, HL.SW.v1.0.G026595, HL.SW.v1.0.G026596, HL.SW.v1.0.G026599, HL.SW.v1.0.G026611, HL.SW.v1.0.G026614, HL.SW.v1.0.G026623,
HL.SW.v1.0.G026629, HL.SW.v1.0.G026632, HL.SW.v1.0.G026637, HL.SW.v1.0.G026658, HL.SW.v1.0.G026672, HL.SW.v1.0.G026676, HL.SW.v1.0.G026687, HL.SW.v1.0.G026688, HL.SW.v1.0.G026693, HL.SW.v1.0.G026717, HL.SW.v1.0.G026732, HL.SW.v1.0.G026735, HL.SW.v1.0.G026740, HL.SW.v1.0.G026749, HL.SW.v1.0.G026762, HL.SW.v1.0.G026793, HL.SW.v1.0.G026797, HL.SW.v1.0.G026799, HL.SW.v1.0.G026814, HL.SW.v1.0.G026826, HL.SW.v1.0.G026835, HL.SW.v1.0.G026844, HL.SW.v1.0.G026845, HL.SW.v1.0.G026849, HL.SW.v1.0.G026854,
HL.SW.v1.0.G026866, HL.SW.v1.0.G026870, HL.SW.v1.0.G026897, HL.SW.v1.0.G026918, HL.SW.v1.0.G026935, HL.SW.v1.0.G026958, HL.SW.v1.0.G026970, HL.SW.v1.0.G026982, HL.SW.v1.0.G026995, HL.SW.v1.0.G027002, HL.SW.v1.0.G027003, HL.SW.v1.0.G027007, HL.SW.v1.0.G027018, HL.SW.v1.0.G027028, HL.SW.v1.0.G027036, HL.SW.v1.0.G027061, HL.SW.v1.0.G027065, HL.SW.v1.0.G027074, HL.SW.v1.0.G027076, HL.SW.v1.0.G027077, HL.SW.v1.0.G027084, HL.SW.v1.0.G027091, HL.SW.v1.0.G027094, HL.SW.v1.0.G027115, HL.SW.v1.0.G027125,
HL.SW.v1.0.G027147, HL.SW.v1.0.G027148, HL.SW.v1.0.G027160, HL.SW.v1.0.G027168, HL.SW.v1.0.G027172, HL.SW.v1.0.G027174, HL.SW.v1.0.G027179, HL.SW.v1.0.G027199, HL.SW.v1.0.G027215, HL.SW.v1.0.G027216, HL.SW.v1.0.G027233, HL.SW.v1.0.G027238, HL.SW.v1.0.G027240, HL.SW.v1.0.G027248, HL.SW.v1.0.G027255, HL.SW.v1.0.G027259, HL.SW.v1.0.G027262, HL.SW.v1.0.G027279, HL.SW.v1.0.G027294, HL.SW.v1.0.G027298, HL.SW.v1.0.G027311, HL.SW.v1.0.G027312, HL.SW.v1.0.G027316, HL.SW.v1.0.G027341, HL.SW.v1.0.G027342,
HL.SW.v1.0.G027350, HL.SW.v1.0.G027364, HL.SW.v1.0.G027371, HL.SW.v1.0.G027377, HL.SW.v1.0.G027380, HL.SW.v1.0.G027401, HL.SW.v1.0.G027403, HL.SW.v1.0.G027409, HL.SW.v1.0.G027410, HL.SW.v1.0.G027415, HL.SW.v1.0.G027451, HL.SW.v1.0.G027455, HL.SW.v1.0.G027462, HL.SW.v1.0.G027471, HL.SW.v1.0.G027474, HL.SW.v1.0.G027476, HL.SW.v1.0.G027487, HL.SW.v1.0.G027495, HL.SW.v1.0.G027497, HL.SW.v1.0.G027499, HL.SW.v1.0.G027506, HL.SW.v1.0.G027510, HL.SW.v1.0.G027512, HL.SW.v1.0.G027515, HL.SW.v1.0.G027524,
HL.SW.v1.0.G027536, HL.SW.v1.0.G027550, HL.SW.v1.0.G027565, HL.SW.v1.0.G027571, HL.SW.v1.0.G027580, HL.SW.v1.0.G027582, HL.SW.v1.0.G027584, HL.SW.v1.0.G027592, HL.SW.v1.0.G027595, HL.SW.v1.0.G027597, HL.SW.v1.0.G027604, HL.SW.v1.0.G027615, HL.SW.v1.0.G027617, HL.SW.v1.0.G027627, HL.SW.v1.0.G027645, HL.SW.v1.0.G027646, HL.SW.v1.0.G027654, HL.SW.v1.0.G027667, HL.SW.v1.0.G027668, HL.SW.v1.0.G027675, HL.SW.v1.0.G027703, HL.SW.v1.0.G027721, HL.SW.v1.0.G027722, HL.SW.v1.0.G027729, HL.SW.v1.0.G027739,
HL.SW.v1.0.G027741, HL.SW.v1.0.G027746, HL.SW.v1.0.G027754, HL.SW.v1.0.G027789, HL.SW.v1.0.G027842, HL.SW.v1.0.G027843, HL.SW.v1.0.G027846, HL.SW.v1.0.G027848, HL.SW.v1.0.G027850, HL.SW.v1.0.G027853, HL.SW.v1.0.G027857, HL.SW.v1.0.G027858, HL.SW.v1.0.G027864, HL.SW.v1.0.G027883, HL.SW.v1.0.G027884, HL.SW.v1.0.G027886, HL.SW.v1.0.G027893, HL.SW.v1.0.G027899, HL.SW.v1.0.G027901, HL.SW.v1.0.G027909, HL.SW.v1.0.G027911, HL.SW.v1.0.G027913, HL.SW.v1.0.G027925, HL.SW.v1.0.G027943, HL.SW.v1.0.G027951,
HL.SW.v1.0.G027956, HL.SW.v1.0.G027975, HL.SW.v1.0.G028007, HL.SW.v1.0.G028017, HL.SW.v1.0.G028018, HL.SW.v1.0.G028019, HL.SW.v1.0.G028023, HL.SW.v1.0.G028032, HL.SW.v1.0.G028039, HL.SW.v1.0.G028043, HL.SW.v1.0.G028045, HL.SW.v1.0.G028065, HL.SW.v1.0.G028083, HL.SW.v1.0.G028096, HL.SW.v1.0.G028114, HL.SW.v1.0.G028121, HL.SW.v1.0.G028125, HL.SW.v1.0.G028130, HL.SW.v1.0.G028143, HL.SW.v1.0.G028147, HL.SW.v1.0.G028156, HL.SW.v1.0.G028191, HL.SW.v1.0.G028194, HL.SW.v1.0.G028196, HL.SW.v1.0.G028238,
HL.SW.v1.0.G028242, HL.SW.v1.0.G028256, HL.SW.v1.0.G028257, HL.SW.v1.0.G028259, HL.SW.v1.0.G028280, HL.SW.v1.0.G028286, HL.SW.v1.0.G028297, HL.SW.v1.0.G028318, HL.SW.v1.0.G028335, HL.SW.v1.0.G028338, HL.SW.v1.0.G028341, HL.SW.v1.0.G028343, HL.SW.v1.0.G028347, HL.SW.v1.0.G028350, HL.SW.v1.0.G028351, HL.SW.v1.0.G028354, HL.SW.v1.0.G028360, HL.SW.v1.0.G028361, HL.SW.v1.0.G028373, HL.SW.v1.0.G028376, HL.SW.v1.0.G028379, HL.SW.v1.0.G028384, HL.SW.v1.0.G028385, HL.SW.v1.0.G028387, HL.SW.v1.0.G028410,
HL.SW.v1.0.G028438, HL.SW.v1.0.G028452, HL.SW.v1.0.G028453, HL.SW.v1.0.G028465, HL.SW.v1.0.G028491, HL.SW.v1.0.G028503, HL.SW.v1.0.G028504, HL.SW.v1.0.G028518, HL.SW.v1.0.G028526, HL.SW.v1.0.G028532, HL.SW.v1.0.G028555, HL.SW.v1.0.G028558, HL.SW.v1.0.G028559, HL.SW.v1.0.G028563, HL.SW.v1.0.G028569, HL.SW.v1.0.G028575, HL.SW.v1.0.G028576, HL.SW.v1.0.G028587, HL.SW.v1.0.G028597, HL.SW.v1.0.G028603, HL.SW.v1.0.G028604, HL.SW.v1.0.G028620, HL.SW.v1.0.G028622, HL.SW.v1.0.G028632, HL.SW.v1.0.G028637,
HL.SW.v1.0.G028651, HL.SW.v1.0.G028663, HL.SW.v1.0.G028667, HL.SW.v1.0.G028668, HL.SW.v1.0.G028671, HL.SW.v1.0.G028672, HL.SW.v1.0.G028675, HL.SW.v1.0.G028678, HL.SW.v1.0.G028679, HL.SW.v1.0.G028683, HL.SW.v1.0.G028684, HL.SW.v1.0.G028690, HL.SW.v1.0.G028691, HL.SW.v1.0.G028698, HL.SW.v1.0.G028725, HL.SW.v1.0.G028749, HL.SW.v1.0.G028751, HL.SW.v1.0.G028753, HL.SW.v1.0.G028763, HL.SW.v1.0.G028764, HL.SW.v1.0.G028766, HL.SW.v1.0.G028775, HL.SW.v1.0.G028776, HL.SW.v1.0.G028781, HL.SW.v1.0.G028784,
HL.SW.v1.0.G028791, HL.SW.v1.0.G028793, HL.SW.v1.0.G028794, HL.SW.v1.0.G028810, HL.SW.v1.0.G028812, HL.SW.v1.0.G028816, HL.SW.v1.0.G028818, HL.SW.v1.0.G028842, HL.SW.v1.0.G028843, HL.SW.v1.0.G028852, HL.SW.v1.0.G028869, HL.SW.v1.0.G028873, HL.SW.v1.0.G028874, HL.SW.v1.0.G028880, HL.SW.v1.0.G028883, HL.SW.v1.0.G028889, HL.SW.v1.0.G028909, HL.SW.v1.0.G028934, HL.SW.v1.0.G028937, HL.SW.v1.0.G028939, HL.SW.v1.0.G028944, HL.SW.v1.0.G028948, HL.SW.v1.0.G028951, HL.SW.v1.0.G028955, HL.SW.v1.0.G028970,
HL.SW.v1.0.G028971, HL.SW.v1.0.G028976, HL.SW.v1.0.G028977, HL.SW.v1.0.G029000, HL.SW.v1.0.G029004, HL.SW.v1.0.G029007, HL.SW.v1.0.G029013, HL.SW.v1.0.G029026, HL.SW.v1.0.G029027, HL.SW.v1.0.G029033, HL.SW.v1.0.G029062, HL.SW.v1.0.G029090, HL.SW.v1.0.G029097, HL.SW.v1.0.G029124, HL.SW.v1.0.G029129, HL.SW.v1.0.G029130, HL.SW.v1.0.G029132, HL.SW.v1.0.G029141, HL.SW.v1.0.G029162, HL.SW.v1.0.G029165, HL.SW.v1.0.G029191, HL.SW.v1.0.G029193, HL.SW.v1.0.G029209, HL.SW.v1.0.G029212, HL.SW.v1.0.G029253,
HL.SW.v1.0.G029255, HL.SW.v1.0.G029293, HL.SW.v1.0.G029325, HL.SW.v1.0.G029346, HL.SW.v1.0.G029365, HL.SW.v1.0.G029374, HL.SW.v1.0.G029389, HL.SW.v1.0.G029392, HL.SW.v1.0.G029405, HL.SW.v1.0.G029409, HL.SW.v1.0.G029414, HL.SW.v1.0.G029415, HL.SW.v1.0.G029418, HL.SW.v1.0.G029420, HL.SW.v1.0.G029433, HL.SW.v1.0.G029442, HL.SW.v1.0.G029451, HL.SW.v1.0.G029459, HL.SW.v1.0.G029471, HL.SW.v1.0.G029472, HL.SW.v1.0.G029514, HL.SW.v1.0.G029530, HL.SW.v1.0.G029559, HL.SW.v1.0.G029570, HL.SW.v1.0.G029571,
HL.SW.v1.0.G029575, HL.SW.v1.0.G029581, HL.SW.v1.0.G029588, HL.SW.v1.0.G029589, HL.SW.v1.0.G029608, HL.SW.v1.0.G029613, HL.SW.v1.0.G029621, HL.SW.v1.0.G029622, HL.SW.v1.0.G029632, HL.SW.v1.0.G029633, HL.SW.v1.0.G029651, HL.SW.v1.0.G029652, HL.SW.v1.0.G029653, HL.SW.v1.0.G029656, HL.SW.v1.0.G029685, HL.SW.v1.0.G029686, HL.SW.v1.0.G029725, HL.SW.v1.0.G029727, HL.SW.v1.0.G029732, HL.SW.v1.0.G029733, HL.SW.v1.0.G029734, HL.SW.v1.0.G029748, HL.SW.v1.0.G029752, HL.SW.v1.0.G029756, HL.SW.v1.0.G029760,
HL.SW.v1.0.G029765, HL.SW.v1.0.G029769, HL.SW.v1.0.G029775, HL.SW.v1.0.G029777, HL.SW.v1.0.G029792, HL.SW.v1.0.G029795, HL.SW.v1.0.G029802, HL.SW.v1.0.G029818, HL.SW.v1.0.G029839, HL.SW.v1.0.G029853, HL.SW.v1.0.G029859, HL.SW.v1.0.G029866, HL.SW.v1.0.G029890, HL.SW.v1.0.G029895, HL.SW.v1.0.G029904, HL.SW.v1.0.G029911, HL.SW.v1.0.G029916, HL.SW.v1.0.G029917, HL.SW.v1.0.G029926, HL.SW.v1.0.G029933, HL.SW.v1.0.G029941, HL.SW.v1.0.G029947, HL.SW.v1.0.G029954, HL.SW.v1.0.G029962, HL.SW.v1.0.G029973,
HL.SW.v1.0.G029984, HL.SW.v1.0.G029985, HL.SW.v1.0.G029986, HL.SW.v1.0.G030002, HL.SW.v1.0.G030012, HL.SW.v1.0.G030017, HL.SW.v1.0.G030037, HL.SW.v1.0.G030041, HL.SW.v1.0.G030043, HL.SW.v1.0.G030053, HL.SW.v1.0.G030068, HL.SW.v1.0.G030073, HL.SW.v1.0.G030083, HL.SW.v1.0.G030084, HL.SW.v1.0.G030085, HL.SW.v1.0.G030090, HL.SW.v1.0.G030095, HL.SW.v1.0.G030098, HL.SW.v1.0.G030107, HL.SW.v1.0.G030119, HL.SW.v1.0.G030130, HL.SW.v1.0.G030133, HL.SW.v1.0.G030138, HL.SW.v1.0.G030140, HL.SW.v1.0.G030145,
HL.SW.v1.0.G030148, HL.SW.v1.0.G030157, HL.SW.v1.0.G030163, HL.SW.v1.0.G030169, HL.SW.v1.0.G030177, HL.SW.v1.0.G030181, HL.SW.v1.0.G030190, HL.SW.v1.0.G030202, HL.SW.v1.0.G030203, HL.SW.v1.0.G030206, HL.SW.v1.0.G030207, HL.SW.v1.0.G030212, HL.SW.v1.0.G030214, HL.SW.v1.0.G030215, HL.SW.v1.0.G030218, HL.SW.v1.0.G030230, HL.SW.v1.0.G030235, HL.SW.v1.0.G030250, HL.SW.v1.0.G030264, HL.SW.v1.0.G030270, HL.SW.v1.0.G030289, HL.SW.v1.0.G030292, HL.SW.v1.0.G030296, HL.SW.v1.0.G030297, HL.SW.v1.0.G030302,
HL.SW.v1.0.G030309, HL.SW.v1.0.G030328, HL.SW.v1.0.G030338, HL.SW.v1.0.G030369, HL.SW.v1.0.G030376, HL.SW.v1.0.G030380, HL.SW.v1.0.G030381, HL.SW.v1.0.G030382, HL.SW.v1.0.G030392, HL.SW.v1.0.G030393, HL.SW.v1.0.G030404, HL.SW.v1.0.G030406, HL.SW.v1.0.G030412, HL.SW.v1.0.G030424, HL.SW.v1.0.G030426, HL.SW.v1.0.G030436, HL.SW.v1.0.G030441, HL.SW.v1.0.G030442, HL.SW.v1.0.G030445, HL.SW.v1.0.G030446, HL.SW.v1.0.G030463, HL.SW.v1.0.G030485, HL.SW.v1.0.G030486, HL.SW.v1.0.G030492, HL.SW.v1.0.G030497,
HL.SW.v1.0.G030498, HL.SW.v1.0.G030499, HL.SW.v1.0.G030500, HL.SW.v1.0.G030514, HL.SW.v1.0.G030524, HL.SW.v1.0.G030525, HL.SW.v1.0.G030527, HL.SW.v1.0.G030534, HL.SW.v1.0.G030538, HL.SW.v1.0.G030551, HL.SW.v1.0.G030560, HL.SW.v1.0.G030565, HL.SW.v1.0.G030576, HL.SW.v1.0.G030578, HL.SW.v1.0.G030611, HL.SW.v1.0.G030617, HL.SW.v1.0.G030648, HL.SW.v1.0.G030667, HL.SW.v1.0.G030725, HL.SW.v1.0.G030748, HL.SW.v1.0.G030758, HL.SW.v1.0.G030765, HL.SW.v1.0.G030772, HL.SW.v1.0.G030782, HL.SW.v1.0.G030785,
HL.SW.v1.0.G030788, HL.SW.v1.0.G030789, HL.SW.v1.0.G030792, HL.SW.v1.0.G030797, HL.SW.v1.0.G030810, HL.SW.v1.0.G030820, HL.SW.v1.0.G030822, HL.SW.v1.0.G030840, HL.SW.v1.0.G030849, HL.SW.v1.0.G030865, HL.SW.v1.0.G030867, HL.SW.v1.0.G030870, HL.SW.v1.0.G030876, HL.SW.v1.0.G030884, HL.SW.v1.0.G030896, HL.SW.v1.0.G030919, HL.SW.v1.0.G030932, HL.SW.v1.0.G030944, HL.SW.v1.0.G030965, HL.SW.v1.0.G030977, HL.SW.v1.0.G030983, HL.SW.v1.0.G031009, HL.SW.v1.0.G031025, HL.SW.v1.0.G031030, HL.SW.v1.0.G031036,
HL.SW.v1.0.G031042, HL.SW.v1.0.G031056, HL.SW.v1.0.G031066, HL.SW.v1.0.G031078, HL.SW.v1.0.G031079, HL.SW.v1.0.G031098, HL.SW.v1.0.G031099, HL.SW.v1.0.G031110, HL.SW.v1.0.G031113, HL.SW.v1.0.G031117, HL.SW.v1.0.G031148, HL.SW.v1.0.G031178, HL.SW.v1.0.G031189, HL.SW.v1.0.G031211, HL.SW.v1.0.G031222, HL.SW.v1.0.G031225, HL.SW.v1.0.G031257, HL.SW.v1.0.G031265, HL.SW.v1.0.G031286, HL.SW.v1.0.G031289, HL.SW.v1.0.G031292, HL.SW.v1.0.G031310, HL.SW.v1.0.G031313, HL.SW.v1.0.G031337, HL.SW.v1.0.G031342,
HL.SW.v1.0.G031366, HL.SW.v1.0.G031372, HL.SW.v1.0.G031390, HL.SW.v1.0.G031397, HL.SW.v1.0.G031409, HL.SW.v1.0.G031426, HL.SW.v1.0.G031487, HL.SW.v1.0.G031501, HL.SW.v1.0.G031511, HL.SW.v1.0.G031513, HL.SW.v1.0.G031514, HL.SW.v1.0.G031522, HL.SW.v1.0.G031525, HL.SW.v1.0.G031533, HL.SW.v1.0.G031544, HL.SW.v1.0.G031548, HL.SW.v1.0.G031553, HL.SW.v1.0.G031560, HL.SW.v1.0.G031588, HL.SW.v1.0.G031599, HL.SW.v1.0.G031600, HL.SW.v1.0.G031606, HL.SW.v1.0.G031609, HL.SW.v1.0.G031613, HL.SW.v1.0.G031634,
HL.SW.v1.0.G031636, HL.SW.v1.0.G031643, HL.SW.v1.0.G031653, HL.SW.v1.0.G031656, HL.SW.v1.0.G031683, HL.SW.v1.0.G031695, HL.SW.v1.0.G031700, HL.SW.v1.0.G031712, HL.SW.v1.0.G031716, HL.SW.v1.0.G031758, HL.SW.v1.0.G031777, HL.SW.v1.0.G031804, HL.SW.v1.0.G031825, HL.SW.v1.0.G031827, HL.SW.v1.0.G031853, HL.SW.v1.0.G031869, HL.SW.v1.0.G031873, HL.SW.v1.0.G031880, HL.SW.v1.0.G031889, HL.SW.v1.0.G031896, HL.SW.v1.0.G031905, HL.SW.v1.0.G031907, HL.SW.v1.0.G031921, HL.SW.v1.0.G031924, HL.SW.v1.0.G031925,
HL.SW.v1.0.G031973, HL.SW.v1.0.G031987, HL.SW.v1.0.G032012, HL.SW.v1.0.G032014, HL.SW.v1.0.G032021, HL.SW.v1.0.G032027, HL.SW.v1.0.G032028, HL.SW.v1.0.G032037, HL.SW.v1.0.G032042, HL.SW.v1.0.G032043, HL.SW.v1.0.G032059, HL.SW.v1.0.G032104, HL.SW.v1.0.G032112, HL.SW.v1.0.G032116, HL.SW.v1.0.G032119, HL.SW.v1.0.G032120, HL.SW.v1.0.G032121, HL.SW.v1.0.G032125, HL.SW.v1.0.G032127, HL.SW.v1.0.G032129, HL.SW.v1.0.G032136, HL.SW.v1.0.G032147, HL.SW.v1.0.G032158, HL.SW.v1.0.G032164, HL.SW.v1.0.G032176,
HL.SW.v1.0.G032178, HL.SW.v1.0.G032193, HL.SW.v1.0.G032212, HL.SW.v1.0.G032214, HL.SW.v1.0.G032217, HL.SW.v1.0.G032222, HL.SW.v1.0.G032226, HL.SW.v1.0.G032227, HL.SW.v1.0.G032229, HL.SW.v1.0.G032231, HL.SW.v1.0.G032232, HL.SW.v1.0.G032242, HL.SW.v1.0.G032250, HL.SW.v1.0.G032262, HL.SW.v1.0.G032264, HL.SW.v1.0.G032270, HL.SW.v1.0.G032295, HL.SW.v1.0.G032307, HL.SW.v1.0.G032322, HL.SW.v1.0.G032323, HL.SW.v1.0.G032327, HL.SW.v1.0.G032334, HL.SW.v1.0.G032346, HL.SW.v1.0.G032358, HL.SW.v1.0.G032371,
HL.SW.v1.0.G032382, HL.SW.v1.0.G032419, HL.SW.v1.0.G032420, HL.SW.v1.0.G032426, HL.SW.v1.0.G032428, HL.SW.v1.0.G032430, HL.SW.v1.0.G032458, HL.SW.v1.0.G032470, HL.SW.v1.0.G032473, HL.SW.v1.0.G032475, HL.SW.v1.0.G032478, HL.SW.v1.0.G032484, HL.SW.v1.0.G032490, HL.SW.v1.0.G032503, HL.SW.v1.0.G032513, HL.SW.v1.0.G032526, HL.SW.v1.0.G032536, HL.SW.v1.0.G032537, HL.SW.v1.0.G032560, HL.SW.v1.0.G032571, HL.SW.v1.0.G032607, HL.SW.v1.0.G032620, HL.SW.v1.0.G032639, HL.SW.v1.0.G032643, HL.SW.v1.0.G032645,
HL.SW.v1.0.G032649, HL.SW.v1.0.G032659, HL.SW.v1.0.G032670, HL.SW.v1.0.G032676, HL.SW.v1.0.G032677, HL.SW.v1.0.G032684, HL.SW.v1.0.G032695, HL.SW.v1.0.G032701, HL.SW.v1.0.G032702, HL.SW.v1.0.G032713, HL.SW.v1.0.G032716, HL.SW.v1.0.G032718, HL.SW.v1.0.G032724, HL.SW.v1.0.G032730, HL.SW.v1.0.G032733, HL.SW.v1.0.G032753, HL.SW.v1.0.G032757, HL.SW.v1.0.G032758, HL.SW.v1.0.G032762, HL.SW.v1.0.G032769, HL.SW.v1.0.G032776, HL.SW.v1.0.G032822, HL.SW.v1.0.G032857, HL.SW.v1.0.G032858, HL.SW.v1.0.G032869,
HL.SW.v1.0.G032871, HL.SW.v1.0.G032873, HL.SW.v1.0.G032874, HL.SW.v1.0.G032879, HL.SW.v1.0.G032884, HL.SW.v1.0.G032891, HL.SW.v1.0.G032909, HL.SW.v1.0.G032932, HL.SW.v1.0.G032938, HL.SW.v1.0.G032948, HL.SW.v1.0.G032951, HL.SW.v1.0.G032959, HL.SW.v1.0.G032963, HL.SW.v1.0.G032974, HL.SW.v1.0.G032982, HL.SW.v1.0.G032984, HL.SW.v1.0.G032985, HL.SW.v1.0.G032990, HL.SW.v1.0.G033004, HL.SW.v1.0.G033029, HL.SW.v1.0.G033034, HL.SW.v1.0.G033038, HL.SW.v1.0.G033044, HL.SW.v1.0.G033047, HL.SW.v1.0.G033050,
HL.SW.v1.0.G033052, HL.SW.v1.0.G033062, HL.SW.v1.0.G033079, HL.SW.v1.0.G033082, HL.SW.v1.0.G033114, HL.SW.v1.0.G033116, HL.SW.v1.0.G033129, HL.SW.v1.0.G033136, HL.SW.v1.0.G033138, HL.SW.v1.0.G033147, HL.SW.v1.0.G033151, HL.SW.v1.0.G033157, HL.SW.v1.0.G033164, HL.SW.v1.0.G033167, HL.SW.v1.0.G033178, HL.SW.v1.0.G033190, HL.SW.v1.0.G033191, HL.SW.v1.0.G033198, HL.SW.v1.0.G033201, HL.SW.v1.0.G033209, HL.SW.v1.0.G033216, HL.SW.v1.0.G033234, HL.SW.v1.0.G033242, HL.SW.v1.0.G033263, HL.SW.v1.0.G033270,
HL.SW.v1.0.G033272, HL.SW.v1.0.G033277, HL.SW.v1.0.G033286, HL.SW.v1.0.G033296, HL.SW.v1.0.G033298, HL.SW.v1.0.G033344, HL.SW.v1.0.G033345, HL.SW.v1.0.G033347, HL.SW.v1.0.G033356, HL.SW.v1.0.G033358, HL.SW.v1.0.G033361, HL.SW.v1.0.G033370, HL.SW.v1.0.G033375, HL.SW.v1.0.G033401, HL.SW.v1.0.G033407, HL.SW.v1.0.G033437, HL.SW.v1.0.G033444, HL.SW.v1.0.G033451, HL.SW.v1.0.G033455, HL.SW.v1.0.G033470, HL.SW.v1.0.G033471, HL.SW.v1.0.G033479, HL.SW.v1.0.G033488, HL.SW.v1.0.G033496, HL.SW.v1.0.G033507,
HL.SW.v1.0.G033509, HL.SW.v1.0.G033514, HL.SW.v1.0.G033515, HL.SW.v1.0.G033523, HL.SW.v1.0.G033532, HL.SW.v1.0.G033533, HL.SW.v1.0.G033537, HL.SW.v1.0.G033553, HL.SW.v1.0.G033561, HL.SW.v1.0.G033562, HL.SW.v1.0.G033568, HL.SW.v1.0.G033572, HL.SW.v1.0.G033583, HL.SW.v1.0.G033589, HL.SW.v1.0.G033597, HL.SW.v1.0.G033599, HL.SW.v1.0.G033609, HL.SW.v1.0.G033625, HL.SW.v1.0.G033637, HL.SW.v1.0.G033646, HL.SW.v1.0.G033648, HL.SW.v1.0.G033680, HL.SW.v1.0.G033684, HL.SW.v1.0.G033686, HL.SW.v1.0.G033694,
HL.SW.v1.0.G033696, HL.SW.v1.0.G033701, HL.SW.v1.0.G033704, HL.SW.v1.0.G033723, HL.SW.v1.0.G033726, HL.SW.v1.0.G033739, HL.SW.v1.0.G033740, HL.SW.v1.0.G033745, HL.SW.v1.0.G033770, HL.SW.v1.0.G033783, HL.SW.v1.0.G033793, HL.SW.v1.0.G033796, HL.SW.v1.0.G033798, HL.SW.v1.0.G033806, HL.SW.v1.0.G033816, HL.SW.v1.0.G033820, HL.SW.v1.0.G033823, HL.SW.v1.0.G033833, HL.SW.v1.0.G033839, HL.SW.v1.0.G033840, HL.SW.v1.0.G033843, HL.SW.v1.0.G033845, HL.SW.v1.0.G033852, HL.SW.v1.0.G033874, HL.SW.v1.0.G033882,
HL.SW.v1.0.G033887, HL.SW.v1.0.G033892, HL.SW.v1.0.G033908, HL.SW.v1.0.G033909, HL.SW.v1.0.G033915, HL.SW.v1.0.G033917, HL.SW.v1.0.G033926, HL.SW.v1.0.G033935, HL.SW.v1.0.G033944, HL.SW.v1.0.G033945, HL.SW.v1.0.G033978, HL.SW.v1.0.G033982, HL.SW.v1.0.G033983, HL.SW.v1.0.G034008, HL.SW.v1.0.G034011, HL.SW.v1.0.G034016, HL.SW.v1.0.G034039, HL.SW.v1.0.G034059, HL.SW.v1.0.G034060, HL.SW.v1.0.G034064, HL.SW.v1.0.G034066, HL.SW.v1.0.G034111, HL.SW.v1.0.G034129, HL.SW.v1.0.G034133, HL.SW.v1.0.G034135,
HL.SW.v1.0.G034138, HL.SW.v1.0.G034148, HL.SW.v1.0.G034154, HL.SW.v1.0.G034157, HL.SW.v1.0.G034172, HL.SW.v1.0.G034174, HL.SW.v1.0.G034176, HL.SW.v1.0.G034188, HL.SW.v1.0.G034196, HL.SW.v1.0.G034209, HL.SW.v1.0.G034225, HL.SW.v1.0.G034233, HL.SW.v1.0.G034248, HL.SW.v1.0.G034259, HL.SW.v1.0.G034261, HL.SW.v1.0.G034269, HL.SW.v1.0.G034275, HL.SW.v1.0.G034276, HL.SW.v1.0.G034285, HL.SW.v1.0.G034289, HL.SW.v1.0.G034294, HL.SW.v1.0.G034295, HL.SW.v1.0.G034300, HL.SW.v1.0.G034319, HL.SW.v1.0.G034327,
HL.SW.v1.0.G034350, HL.SW.v1.0.G034357, HL.SW.v1.0.G034367, HL.SW.v1.0.G034374, HL.SW.v1.0.G034379, HL.SW.v1.0.G034397, HL.SW.v1.0.G034408, HL.SW.v1.0.G034449, HL.SW.v1.0.G034460, HL.SW.v1.0.G034466, HL.SW.v1.0.G034475, HL.SW.v1.0.G034476, HL.SW.v1.0.G034481, HL.SW.v1.0.G034510, HL.SW.v1.0.G034557, HL.SW.v1.0.G034563, HL.SW.v1.0.G034564, HL.SW.v1.0.G034566, HL.SW.v1.0.G034577, HL.SW.v1.0.G034586, HL.SW.v1.0.G034592, HL.SW.v1.0.G034626, HL.SW.v1.0.G034629, HL.SW.v1.0.G034639, HL.SW.v1.0.G034657,
HL.SW.v1.0.G034681, HL.SW.v1.0.G034690, HL.SW.v1.0.G034702, HL.SW.v1.0.G034709, HL.SW.v1.0.G034714, HL.SW.v1.0.G034719, HL.SW.v1.0.G034746, HL.SW.v1.0.G034785, HL.SW.v1.0.G034789, HL.SW.v1.0.G034794, HL.SW.v1.0.G034795, HL.SW.v1.0.G034806, HL.SW.v1.0.G034817, HL.SW.v1.0.G034819, HL.SW.v1.0.G034839, HL.SW.v1.0.G034845, HL.SW.v1.0.G034847, HL.SW.v1.0.G034869, HL.SW.v1.0.G034902, HL.SW.v1.0.G034918, HL.SW.v1.0.G034923, HL.SW.v1.0.G034930, HL.SW.v1.0.G034950, HL.SW.v1.0.G034964, HL.SW.v1.0.G034979,
HL.SW.v1.0.G034980, HL.SW.v1.0.G034987, HL.SW.v1.0.G035028, HL.SW.v1.0.G035035, HL.SW.v1.0.G035044, HL.SW.v1.0.G035047, HL.SW.v1.0.G035052, HL.SW.v1.0.G035062, HL.SW.v1.0.G035065, HL.SW.v1.0.G035084, HL.SW.v1.0.G035088, HL.SW.v1.0.G035120, HL.SW.v1.0.G035124, HL.SW.v1.0.G035138, HL.SW.v1.0.G035181, HL.SW.v1.0.G035195, HL.SW.v1.0.G035215, HL.SW.v1.0.G035246, HL.SW.v1.0.G035283, HL.SW.v1.0.G035284, HL.SW.v1.0.G035285, HL.SW.v1.0.G035286, HL.SW.v1.0.G035297, HL.SW.v1.0.G035304, HL.SW.v1.0.G035305,
HL.SW.v1.0.G035307, HL.SW.v1.0.G035317, HL.SW.v1.0.G035320, HL.SW.v1.0.G035323, HL.SW.v1.0.G035326, HL.SW.v1.0.G035354, HL.SW.v1.0.G035364, HL.SW.v1.0.G035376, HL.SW.v1.0.G035377, HL.SW.v1.0.G035386, HL.SW.v1.0.G035398, HL.SW.v1.0.G035411, HL.SW.v1.0.G035425, HL.SW.v1.0.G035432, HL.SW.v1.0.G035434, HL.SW.v1.0.G035435, HL.SW.v1.0.G035452, HL.SW.v1.0.G035462, HL.SW.v1.0.G035470, HL.SW.v1.0.G035472, HL.SW.v1.0.G035490, HL.SW.v1.0.G035498, HL.SW.v1.0.G035506, HL.SW.v1.0.G035512, HL.SW.v1.0.G035528

Regulon: HL.SW.v1.0.G000936 targets
